KBase model GCF_000185985.2: Terpenoid backbone biosynthesis
Organism: Candidatus Blochmanniella vafra str. BVAF
12 reactions and 7 genes.
The model file names no subsystems; reactions are grouped by the subsystem or pathway that their identifiers have in BiGG, VMH, KEGG or MetaCyc, so a group may be only a fragment of its pathway.

reaction | equation | compartment | EC | gene rule | PMID
rxn04996_c0: dimethyallyl diphosphate:NADP+ oxidoreductase | NADPH + H+ + 1-Hydroxy-2-methyl-2-butenyl 4-diphosphate => H2O + NADP + DMAPP | cytosol | 1.17.1.2 | BVAF_RS00590 | -
rxn01213_c0: Dimethylallyl-diphosphate:isopentenyl-diphosphate | Isopentenyldiphosphate + DMAPP => PPi + H+ + Geranyldiphosphate | cytosol | 2.5.1.1 | BVAF_RS00450 | -
rxn01466_c0: Geranyl-diphosphate:isopentenyl-diphosphate geranyltrans-transferase | Isopentenyldiphosphate + Geranyldiphosphate => PPi + H+ + Farnesyldiphosphate | cytosol | 2.5.1.10 | BVAF_RS00450 | -
rxn01486_c0: trans,trans-Farnesyl-diphosphate:isopentenyl-diphosphate farnesyltranstransferase | Isopentenyldiphosphate + Farnesyldiphosphate => PPi + H+ + Geranylgeranyl diphosphate | cytosol | 2.5.1.29 | BVAF_RS00450 | -
rxn09345_c0: Undecaprenyl diphosphate synthase | 8 Isopentenyldiphosphate + Farnesyldiphosphate <=> 8 PPi + 8 H+ + Bactoprenyl diphosphate | cytosol | 2.5.1.31 | BVAF_RS01375 | -
rxn03958_c0: 1-Deoxy-D-xylulose-5-phosphate isomeroreductase | NADP + 2-C-methyl-D-erythritol4-phosphate <=> NADPH + H+ + 1-deoxy-D-xylulose5-phosphate | cytosol | 1.1.1.267 | BVAF_RS01370 | -
rxn08352_c0: 1-hydroxy-2-methyl-2-(E)-butenyl 4-diphosphate reductase (dmpp) | NADH + H+ + 1-Hydroxy-2-methyl-2-butenyl 4-diphosphate => H2O + NAD + DMAPP | cytosol | 1.17.1.2 | BVAF_RS00590 | -
rxn08756_c0: isopentenyl-diphosphate:NAD+ oxidoreductase | NADH + H+ + 1-Hydroxy-2-methyl-2-butenyl 4-diphosphate => H2O + NAD + Isopentenyldiphosphate | cytosol | 1.17.1.2 | BVAF_RS00590 | -
rxn03907_c0: CTP: 2-C-Methyl-D-erythritol 4-phosphate cytidylyltransferase | CTP + 2-C-methyl-D-erythritol4-phosphate <=> PPi + 4--cytidine5-diphospho-2-C-methyl-D-erythritol | cytosol | 2.7.7.60 | BVAF_RS00820 | -
rxn03908_c0: ATP:4-(Cytidine 5'-diphospho)-2-C-methyl-D-erythritol 2-phosphotransferase | ATP + 4--cytidine5-diphospho-2-C-methyl-D-erythritol <=> ADP + H+ + 2-phospho-4--cytidine5-diphospho-2-C-methyl-D-erythritol | cytosol | 2.7.1.148 | BVAF_RS01730 | -
rxn03910_c0: 2-Phospho-4-(cytidine 5'-diphospho)-2-C-methyl-D-erythritol CMP-lyase (cyclizing) | 2-phospho-4--cytidine5-diphospho-2-C-methyl-D-erythritol <=> CMP + 2-C-methyl-D-erythritol2-4-cyclodiphosphate | cytosol | 4.6.1.12 | BVAF_RS00825 | -
rxn04113_c0: isopentenyl-diphosphate:NAD(P)+ oxidoreductase | NADPH + H+ + 1-Hydroxy-2-methyl-2-butenyl 4-diphosphate => H2O + NADP + Isopentenyldiphosphate | cytosol | 1.17.1.2 | BVAF_RS00590 | -

Genes: BVAF_RS00590, BVAF_RS00450, BVAF_RS01370, BVAF_RS00825, BVAF_RS01730, BVAF_RS00820, BVAF_RS01375